MapMan bin: Coenzyme metabolism > coenzyme A biosynthesis > phosphopantetheine adenylyl transferase
Species: Panicum hallii
Database: MapMan bin assignment (PLAZA 5.0)
Identifier: 7.4.5
Parent bin: Coenzyme metabolism > coenzyme A biosynthesis

Genes assigned to this bin (2):
- Pahal.2G048900
- Pahal.1G027400
